Pathway: beta-Alanine metabolism - Arenibacter antarcticus
KEGG pathway aanr00410
Organism: Arenibacter antarcticus (Prokaryotes > Bacteria > Bacteroidota > Arenibacter)
The steps and any description are KEGG's general ones. This genome's genes are matched to them by orthology.
Only part of this genome's gene assignments is listed here.
Class: Metabolism > Metabolism of other amino acids

Reactions:
  Propanoyl-CoA <=> Propenoyl-CoA. Propanoyl-CoA + Oxygen <=> Propenoyl-CoA + Hydrogen peroxide (R12356, EC 1.3.3.6). Catalysed by acyl-CoA oxidase: caiA (KCTC52924_00637).
  3-Oxopropanoate => Acetyl-CoA. 3-Oxopropanoate + CoA + NAD+ <=> Acetyl-CoA + CO2 + NADH + H+ (R00705, EC 1.2.1.18, 1.2.1.27). Catalysed by malonate-semialdehyde dehydrogenase (acetylating) / methylmalonate-semialdehyde dehydrogenase: iolA (KCTC52924_00820).
  3-Oxopropanoate => Acetyl-CoA. 3-Oxopropanoate + CoA + NADP+ <=> Acetyl-CoA + CO2 + NADPH + H+ (R00706, EC 1.2.1.18). Catalysed by malonate-semialdehyde dehydrogenase (acetylating) / methylmalonate-semialdehyde dehydrogenase: iolA.
  beta-Alanine => Pantothenate. ATP + (R)-Pantoate + beta-Alanine <=> AMP + Diphosphate + Pantothenate (R02473, EC 6.3.2.1). Catalysed by pantoate--beta-alanine ligase: panC (KCTC52924_01593).
  L-Aspartate => beta-Alanine. L-Aspartate <=> beta-Alanine + CO2 (R00489, EC 4.1.1.11). Catalysed by aspartate 1-decarboxylase: panD (KCTC52924_01592).
  3-Aminopropanal => beta-Alanine. 3-Aminopropanal + NAD+ + H2O <=> beta-Alanine + NADH + H+ (R00904, EC 1.2.1.3). Catalysed by aldehyde dehydrogenase (NAD+): aldH1 (KCTC52924_02516).
  4-Aminobutyraldehyde => 4-Aminobutanoate. 4-Aminobutyraldehyde + NAD+ + H2O <=> 4-Aminobutanoate + NADH + H+ (R02549, EC 1.2.1.3). Catalysed by aldehyde dehydrogenase (NAD+): aldH1.
